# Phenylalanine metabolism - Acinetobacter vivianii
KEGG pathway aviv00360
Organism: Acinetobacter vivianii (Prokaryotes > Bacteria > other Gammaproteobacteria > Acinetobacter)
The steps and any description are KEGG's general ones. This genome's genes are matched to them by orthology.
Class: Metabolism > Amino acid metabolism

Phenylacetate degradation, phenylaxetate => acetyl-CoA/succinyl-CoA (module M00878, partly present):
(1) Phenylacetic acid => Phenylacetyl-CoA. ATP + Phenylacetic acid + CoA <=> AMP + Diphosphate + Phenylacetyl-CoA (R02539, EC 6.2.1.30). Catalysed by phenylacetate-CoA ligase: paaF (LF296_08270).
(2) Phenylacetyl-CoA => 2-(1,2-Epoxy-1,2-dihydrophenyl)acetyl-CoA. Phenylacetyl-CoA + Oxygen + NADPH + H+ <=> 2-(1,2-Epoxy-1,2-dihydrophenyl)acetyl-CoA + H2O + NADP+ (R09838, EC 1.14.13.149). Catalysed by ring-1,2-phenylacetyl-CoA epoxidase subunit PaaA: paaA (LF296_08225); ring-1,2-phenylacetyl-CoA epoxidase subunit PaaB: paaB (LF296_08230); ring-1,2-phenylacetyl-CoA epoxidase subunit PaaC: paaC (LF296_08235); ring-1,2-phenylacetyl-CoA epoxidase subunit PaaD: paaJ (LF296_08240); ring-1,2-phenylacetyl-CoA epoxidase subunit PaaE: paaK (LF296_08245).
(3) 2-(1,2-Epoxy-1,2-dihydrophenyl)acetyl-CoA <=> 2-Oxepin-2(3H)-ylideneacetyl-CoA (R09837, EC 5.3.3.18). Catalysed by 2-(1,2-epoxy-1,2-dihydrophenyl)acetyl-CoA isomerase: paaG (LF296_08255), paaG (LF296_11160).
(4) 2-Oxepin-2(3H)-ylideneacetyl-CoA => 3-Oxo-5,6-dehydrosuberyl-CoA semialdehyde. 2-Oxepin-2(3H)-ylideneacetyl-CoA + H2O <=> 3-Oxo-5,6-dehydrosuberyl-CoA semialdehyde (R09836, EC 3.3.2.12). Catalysed by oxepin-CoA hydrolase / 3-oxo-5,6-dehydrosuberyl-CoA semialdehyde dehydrogenase: paaZ (LF296_08220).
(5) 3-Oxo-5,6-dehydrosuberyl-CoA semialdehyde => 3-Oxo-5,6-dehydrosuberyl-CoA. 3-Oxo-5,6-dehydrosuberyl-CoA semialdehyde + NADP+ + H2O <=> 3-Oxo-5,6-dehydrosuberyl-CoA + NADPH + H+ (R09820, EC 1.2.1.91). Catalysed by oxepin-CoA hydrolase / 3-oxo-5,6-dehydrosuberyl-CoA semialdehyde dehydrogenase: paaZ.
(6) 3-Oxo-5,6-dehydrosuberyl-CoA => 5-Carboxy-2-pentenoyl-CoA. 3-Oxo-5,6-dehydrosuberyl-CoA + CoA <=> 5-Carboxy-2-pentenoyl-CoA + Acetyl-CoA (R09839, EC 2.3.1.223). Catalysed by 2-(1,2-epoxy-1,2-dihydrophenyl)acetyl-CoA isomerase: paaG.
(7) 5-Carboxy-2-pentenoyl-CoA => (3S)-3-Hydroxyadipyl-CoA. 5-Carboxy-2-pentenoyl-CoA + H2O <=> (3S)-3-Hydroxyadipyl-CoA (R06942, EC 4.2.1.17). Catalysed by enoyl-CoA hydratase: LF296_08250, LF296_11205, LF296_17830.
(8) (3S)-3-Hydroxyadipyl-CoA => 3-Oxoadipyl-CoA. (3S)-3-Hydroxyadipyl-CoA + NAD+ <=> 3-Oxoadipyl-CoA + NADH + H+ (R06941, EC 1.1.1.157). Catalysed by 3-hydroxybutyryl-CoA dehydrogenase: LF296_05120, LF296_08260, LF296_11215.
(9) 3-Oxoadipyl-CoA => Succinyl-CoA. Reaction R00829. No gene is listed for this step.

Further reactions:
  trans-Cinnamate => cis-3-(3-Carboxyethenyl)-3,5-cyclohexadiene-1,2-diol. trans-Cinnamate + Oxygen + NADH + H+ <=> cis-3-(3-Carboxyethenyl)-3,5-cyclohexadiene-1,2-diol + NAD+ (R06783, EC 1.14.12.19). Catalysed by 3-phenylpropionate/trans-cinnamate dioxygenase ferredoxin reductase component: LF296_11025.
  Phenylpropanoate => cis-3-(Carboxy-ethyl)-3,5-cyclo-hexadiene-1,2-diol. Phenylpropanoate + Oxygen + NADH + H+ <=> cis-3-(Carboxy-ethyl)-3,5-cyclo-hexadiene-1,2-diol + NAD+ (R06782, EC 1.14.12.19). Catalysed by 3-phenylpropionate/trans-cinnamate dioxygenase ferredoxin reductase component: LF296_11025.
  Phenylpyruvate <=> L-Phenylalanine. L-Phenylalanine + 2-Oxoglutarate <=> Phenylpyruvate + L-Glutamate (R00694, EC 2.6.1.1, 2.6.1.57, 2.6.1.9). Catalysed by aspartate aminotransferase: LF296_13105; histidinol-phosphate aminotransferase: hisC (LF296_03635); aromatic-amino-acid transaminase: LF296_17955.
  D-Phenylalanine => Phenylpyruvate. D-Phenylalanine + H2O + Quinone <=> Phenylpyruvate + Ammonia + Hydroquinone (R01374, EC 1.4.5.1). Catalysed by D-amino-acid dehydrogenase: LF296_08085, LF296_17875.
  Phenylpyruvate => 2-Hydroxyphenylacetate. Phenylpyruvate + Oxygen <=> 2-Hydroxyphenylacetate + CO2 (R01372, EC 1.13.11.27). Catalysed by 4-hydroxyphenylpyruvate dioxygenase: hppD (LF296_07850).
  Phenylacetaldehyde <=> Phenylacetic acid. Phenylacetaldehyde + NAD+ + H2O <=> Phenylacetic acid + NADH + H+ (R02536, EC 1.2.1.39). Catalysed by phenylacetaldehyde dehydrogenase: LF296_05190.
  2-Phenylacetamide => Phenylacetic acid. 2-Phenylacetamide + H2O <=> Phenylacetic acid + Ammonia (R02540, EC 3.5.1.4). Catalysed by amidase: LF296_05130, LF296_07885.
  Phenethylamine <=> Phenylacetaldehyde. Phenethylamine + Oxygen + H2O <=> Phenylacetaldehyde + Ammonia + Hydrogen peroxide (R02613, EC 1.4.3.21). Catalysed by primary-amine oxidase: tynA (LF296_05175).
